Organism: Arenaria interpres. Proteins placed by automatic annotation (unreviewed entries).

Sub-pathway: succinyl-CoA from propanoyl-CoA
Step 1 of 3: propionyl-CoA carboxylase (EC 6.4.1.3). Genes: Pcca (AREINT_R11452, A0A7L0H7R9)
  propanoyl-CoA + hydrogencarbonate + ATP = (S)-methylmalonyl-CoA + ADP + phosphate + H(+) [RHEA:23720]

Pathway: propanoyl-CoA degradation (metabolic intermediate metabolism) in Arenaria interpres.
